Organism: Pseudoleptotrichia goodfellowii JCM16774, genome GCF_007990505.1 (Fusobacteriota); 20 of 21 orthologous groups of one pathway present.

- RpsA, Ribosomal protein S1 (COG0539): FVE72_RS02715 (WP_026737159.1, 517 aa)
- RpsB, Ribosomal protein S2 (COG0052): FVE72_RS03195 (WP_026737233.1, 264 aa)
- RpsC, Ribosomal protein S3 (COG0092): FVE72_RS10595 (WP_006807232.1, 218 aa)
- RpsD, Ribosomal protein S4 or related protein (COG0522): FVE72_RS09825 (WP_006807660.1, 195 aa)
- RpsE, Ribosomal protein S5 (COG0098): FVE72_RS10540 (WP_006807240.1, 165 aa)
- RpsF, Ribosomal protein S6 (COG0360): FVE72_RS10740 (WP_006806302.1, 94 aa)
- RpsG, Ribosomal protein S7 (COG0049): FVE72_RS10645 (WP_006806296.1, 156 aa)
- RpsH, Ribosomal protein S8 (COG0096): FVE72_RS10555 (WP_006807185.1, 131 aa)
- RpsI, Ribosomal protein S9 (COG0103): FVE72_RS05140 (WP_006807350.1, 132 aa)
- RpsJ, Ribosomal protein S10 (COG0051): FVE72_RS10630 (WP_026738301.1, 101 aa)
- RpsK, Ribosomal protein S11 (COG0100): FVE72_RS09830 (WP_006807672.1, 129 aa)
- RpsL, Ribosomal protein S12 (COG0048): FVE72_RS10650 (WP_006806306.1, 128 aa)
- RpsM, Ribosomal protein S13 (COG0099): FVE72_RS09835 (WP_006807645.1, 121 aa)
- RpsN, Ribosomal protein S14 (COG0199): FVE72_RS10560 (WP_006807199.1, 95 aa)
- RpsO, Ribosomal protein S15P/S13E (COG0184): FVE72_RS07645 (WP_006806612.1, 87 aa)
- RpsP, Ribosomal protein S16 (COG0228): FVE72_RS08545 (WP_006807066.1, 90 aa)
- RpsQ, Ribosomal protein S17 (COG0186): FVE72_RS10580 (WP_026738298.1, 86 aa)
- RpsR, Ribosomal protein S18 (COG0238): FVE72_RS10730 (WP_006806301.1, 77 aa)
- RpsS, Ribosomal protein S19 (COG0185): FVE72_RS10605 (WP_026738299.1, 92 aa)
- RpsT, Ribosomal protein S20 (COG0268): FVE72_RS05085 (WP_026737510.1, 88 aa)
Not found in this genome: RpsU (COG0828)

Pathway or system: Ribosome 30S subunit.
